Rho guanine nucleotide exchange factor 7 with phosphate (Rho guanine nucleotide exchange factor 7, Arhgef7, UniProt Q9ES27)

Organism: Mus musculus
Cofactors: Phosphate

Function:
Acts as a RAC1 guanine nucleotide exchange factor (GEF) and can induce membrane ruffling. May function as a positive regulator of apoptosis. Functions in cell migration, attachment and cell spreading. Promotes targeting of RAC1 to focal adhesions. Downstream of NMDA receptors and CaMKK-CaMK1 signaling cascade, promotes the formation of spines and synapses in hippocampal neurons (By similarity).

Reactions catalysed:
Cell division control protein 42 homolog with GDP + Guanosine triphosphate => Cell division control protein 42 homolog with GTP + Guanosine diphosphate

Reactions it takes part in:
Rho guanine nucleotide exchange factor 7 => Rho guanine nucleotide exchange factor 7 with phosphate; catalysed by cAMP-dependent protein kinase catalytic subunit beta